RNA polymerase - Ruminococcus bovis
KEGG pathway ruj03020
Organism: Ruminococcus bovis (Prokaryotes > Bacteria > Clostridia > Ruminococcus)
The steps and any description are KEGG's general ones. This genome's genes are matched to them by orthology.
Class: Genetic Information Processing > Transcription

Genes:
- E5Z56_06490: DNA-directed RNA polymerase subunit beta [K03043; EC 2.7.7.6]
- rpoC (E5Z56_06495): DNA-directed RNA polymerase subunit beta' [K03046; EC 2.7.7.6]
- E5Z56_07075: DNA-directed RNA polymerase subunit alpha [K03040; EC 2.7.7.6]
- rpoZ (E5Z56_00020): DNA-directed RNA polymerase subunit omega [K03060; EC 2.7.7.6]
- rpoZ (E5Z56_11500): DNA-directed RNA polymerase subunit omega [K03060; EC 2.7.7.6]
